Organism: Nocardioides euryhalodurans. Proteins placed by automatic annotation (unreviewed entries).

Sub-pathway: NH(3) and pyruvate from L-alanine
Step 1 of 1: alanine dehydrogenase (EC 1.4.1.1). Genes: ald (EXE57_02620, A0A4P7GHX7)
  L-alanine + NAD(+) + H2O = pyruvate + NH4(+) + NADH + H(+) [RHEA:18405]

Pathway: L-alanine degradation via dehydrogenase pathway (amino-acid degradation) in Nocardioides euryhalodurans.
